Organism: Aspergillus pseudonomiae. Proteins placed by automatic annotation (unreviewed entries).

Sub-pathway: GMP from XMP (L-Gln route)
Step 1 of 1: GMP synthase (glutamine-hydrolyzing) (EC 6.3.5.2). Genes: BDV37DRAFT_267942 (A0A5N7DRX1)
  XMP + L-glutamine + ATP + H2O = GMP + L-glutamate + AMP + diphosphate + 2 H(+) [RHEA:11680]

Pathway: GMP biosynthesis (purine metabolism) in Aspergillus pseudonomiae.
